Betaine biosynthesis via choline pathway in Komagataeibacter saccharivorans

Class: Amine and polyamine biosynthesis. Proteins placed by automatic annotation (unreviewed entries).

Sub-pathway: betaine aldehyde from choline (cytochrome c reductase route)
Step 1 of 1: choline dehydrogenase (EC 1.1.99.1). Genes: betA (CD178_03072, A0A347WG23)
  choline + A = betaine aldehyde + AH2 [RHEA:17433]
